Isopentenyl diphosphate biosynthesis via mevalonate pathway in Tyto alba

Class: Isoprenoid biosynthesis. Proteins placed by automatic annotation (unreviewed entries).

Sub-pathway: isopentenyl diphosphate from (R)-mevalonate
Step 1 of 3: mevalonate kinase (EC 2.7.1.36). Genes: N341_03847 (A0A093EUD9)
  (R)-mevalonate + ATP = (R)-5-phosphomevalonate + ADP + H(+) [RHEA:17065]
